Nitrogen metabolism in Fasciolopsis buskii

Class: Energy metabolism. Proteins placed by automatic annotation (unreviewed entries).

Member: glutamate synthase (NADH) (EC 1.4.1.14). Genes: FBUS_03168 (A0A8E0VIV4)
  2 L-glutamate + NAD(+) = L-glutamine + 2-oxoglutarate + NADH + H(+) [RHEA:13753]
